Organism: Marchantia polymorpha
Source: MapMan bin assignment (PLAZA 5.0)

Genes assigned to this bin (2):
- Mapoly0080s0095
- Mapoly0002s0066

MapMan bin: Cell cycle organisation > DNA replication > elongation > DNA polymerase delta complex > component POLD4
Identifier: 13.2.3.2.4
Parent bin: Cell cycle organisation > DNA replication > elongation > DNA polymerase delta complex
